Organism: Triticum turgidum
Source: MapMan bin assignment (PLAZA 5.0)

Small component SAE1 (4):
TRITD3Av1G025880 TRITD3Bv1G029950 TRITD7Av1G189480 TRITD7Bv1G155020

Large component SAE2 (2):
TRITD2Av1G067920, TRITD2Bv1G075440

MapMan bin: Protein homeostasis > ubiquitin-proteasome system > ubiquitin-fold protein conjugation > SUMO conjugation (sumoylation) > SUMO activating E1 heterodimer
Identifier: 19.2.2.2.2
Parent bin: Protein homeostasis > ubiquitin-proteasome system > ubiquitin-fold protein conjugation > SUMO conjugation (sumoylation)
Child terms with annotated genes: Protein homeostasis > ubiquitin-proteasome system > ubiquitin-fold protein conjugation > SUMO conjugation (sumoylation) > SUMO activating E1 heterodimer > small component SAE1 (4); Protein homeostasis > ubiquitin-proteasome system > ubiquitin-fold protein conjugation > SUMO conjugation (sumoylation) > SUMO activating E1 heterodimer > large component SAE2 (2)
